Fatty acid beta-oxidation in Geodermatophilus obscurus

Class: Lipid metabolism. Proteins placed by automatic annotation (unreviewed entries).

Member: 3-hydroxyacyl-CoA dehydrogenase (EC 1.1.1.35). Genes: SAMN05660359_03743 (A0A1I5HIX9)
  a (3S)-3-hydroxyacyl-CoA + NAD(+) = a 3-oxoacyl-CoA + NADH + H(+) [RHEA:22432]
